Chromatin organisation > histone chaperone activities > CAF1 histone chaperone complex > component CAF1a/FAS1
Anthoceros agrestis, MapMan bin assignment (PLAZA 5.0)

Identifier: 12.2.1.1
Parent bin: Chromatin organisation > histone chaperone activities > CAF1 histone chaperone complex

Genes assigned to this bin (1):
- AagrBONN_evm.TU.Sc2ySwM_344.4907
